A KEGG organism pathway
Organism: Mesomycoplasma bovoculi (Prokaryotes > Bacteria > Mycoplasmatota > Mesomycoplasma)
Derived from the reference map by orthology, which does not show that the pathway is active here.

## Reaction sequence 1
1. Pyruvate + Thiamin diphosphate => 2-(alpha-Hydroxyethyl)thiamine diphosphate. Pyruvate + Thiamin diphosphate <=> 2-(alpha-Hydroxyethyl)thiamine diphosphate + CO2 (R00014, EC 1.2.4.1). Catalysed by pyruvate dehydrogenase E1 component subunit alpha: pdhA (MYB_01355); pyruvate dehydrogenase E1 component subunit beta: pdhB (MYB_01360).
2. 2-(alpha-Hydroxyethyl)thiamine diphosphate + Enzyme N6-(lipoyl)lysine <=> [Dihydrolipoyllysine-residue acetyltransferase] S-acetyldihydrolipoyllysine + Thiamin diphosphate (R03270, EC 1.2.4.1). Catalysed by pyruvate dehydrogenase E1 component subunit alpha: pdhA; pyruvate dehydrogenase E1 component subunit beta: pdhB.
3. [Dihydrolipoyllysine-residue acetyltransferase] S-acetyldihydrolipoyllysine => Acetyl-CoA + Enzyme N6-(dihydrolipoyl)lysine. Acetyl-CoA + Enzyme N6-(dihydrolipoyl)lysine <=> CoA + [Dihydrolipoyllysine-residue acetyltransferase] S-acetyldihydrolipoyllysine (R02569, EC 2.3.1.12). Catalysed by pyruvate dehydrogenase E2 component (dihydrolipoyllysine-residue acetyltransferase): pdhC (MYB_01365).
Alternative to steps 1-3: Pyruvate => Acetyl-CoA. Pyruvate + CoA + NAD+ <=> Acetyl-CoA + CO2 + NADH + H+ (R00209, EC 1.2.1.104). Catalysed by pyruvate dehydrogenase E1 component subunit alpha: pdhA; pyruvate dehydrogenase E1 component subunit beta: pdhB; dihydrolipoyl dehydrogenase: MYB_00280, pdhD (MYB_01370); pyruvate dehydrogenase E2 component (dihydrolipoyllysine-residue acetyltransferase): pdhC.
4. Enzyme N6-(dihydrolipoyl)lysine <=> Enzyme N6-(lipoyl)lysine. Enzyme N6-(dihydrolipoyl)lysine + NAD+ <=> Enzyme N6-(lipoyl)lysine + NADH + H+ (R07618, EC 1.8.1.4). Catalysed by dihydrolipoyl dehydrogenase: MYB_00280, pdhD.

## Further reactions
Dihydrolipoylprotein <=> Lipoylprotein. Dihydrolipoylprotein + NAD+ <=> Lipoylprotein + NADH + H+ (R03815, EC 1.8.1.4). Catalysed by dihydrolipoyl dehydrogenase: MYB_00280, pdhD.
(R)-Lipoate => Lipoyl-AMP. ATP + (R)-Lipoate <=> Diphosphate + Lipoyl-AMP (R07770, EC 6.3.1.20). Catalysed by lipoate---protein ligase: lplA-1 (MYB_01480), lplA-2 (MYB_02435).
Octanoic acid => [Lipoyl-carrier protein E2]-N6-octanoyl-L-lysine. ATP + Octanoic acid + Lipoyl-carrier protein E2 <=> [Lipoyl-carrier protein E2]-N6-octanoyl-L-lysine + AMP + Diphosphate (R12429, EC 6.3.1.20). Catalysed by lipoate---protein ligase: lplA-1, lplA-2.
(R)-Lipoate => Lipoylprotein. ATP + (R)-Lipoate + Glycine cleavage system H <=> Lipoylprotein + AMP + Diphosphate (R12433, EC 6.3.1.20). Catalysed by lipoate---protein ligase: lplA-1, lplA-2.
Dihydrolipoate => Dihydrolipoyl-AMP. ATP + Dihydrolipoate <=> Dihydrolipoyl-AMP + Diphosphate (R12434). Catalysed by lipoate---protein ligase: lplA-1, lplA-2.
(R)-Lipoate => Enzyme N6-(lipoyl)lysine. ATP + (R)-Lipoate + Lipoyl-carrier protein E2 <=> Enzyme N6-(lipoyl)lysine + AMP + Diphosphate (R12449, EC 6.3.1.20). Catalysed by lipoate---protein ligase: lplA-1, lplA-2.

The pathway described above: Lipoic acid metabolism - Mesomycoplasma bovoculi
KEGG pathway mbc00785
Class: Metabolism > Metabolism of cofactors and vitamins

## Modules complete in this genome
Pyruvate oxidation, pyruvate => acetyl-CoA (M00307)
